Miscellaneous in Drosophila melanogaster
Subsystem of Fruitfly-GEM, a genome-scale metabolic model of Drosophila melanogaster, version 2.1.0. It holds 71 reactions and 77 genes.

- 2 ferrocytochrome B5 + 2 H+ + O2 + palmitoyl-CoA => 2 ferricytochrome B5 + 2 H2O + palmitoleoyl-CoA in the cytosol. stearoyl-CoA desaturase (ferrocytochrome B5) (EC 1.14.19.1), encoded by Desat1 or Desat2. PMID 15907797, 17530838, 18286258.
- 2 ferrocytochrome B5 + 2 H+ + O2 + stearoyl-CoA => 2 ferricytochrome B5 + 2 H2O + oleoyl-CoA in the cytosol. stearoyl-CoA desaturase (ferrocytochrome B5) (EC 1.14.19.1), encoded by Desat1 or Desat2. PMID 15907797, 17530838, 18286258.
- 6-[(1S,2R)-1,2-dihydroxy-3-triphosphooxypropyl]-7,8-dihydropterin + 3 H2O <=> dihydroneopterin + 2 H+ + 3 Pi in the extracellular. alkaline phosphatase, biomineralization associated (EC 3.1.3.1), encoded by Alp5. PMID 1730777.
- 3,4-dihydroxymandelaldehyde + H2O + NAD+ <=> 3,4-dihydroxymandelate + 2 H+ + NADH in the mitochondria. 3, 4-Dihydroxymandelaldehyde:NAD+ Oxidoreductase Tyrosine Metabolism (EC 1.2.1.5), encoded by Aldh-III. PMID 10424772, 11958479, 3466164.
- 3,4-dihydroxymandelaldehyde + H2O + NADP+ => 3,4-dihydroxymandelate + 2 H+ + NADPH in the mitochondria. 3, 4-Dihydroxymandelaldehyde:NADP+ Oxidoreductase Tyrosine Metabolism (EC 1.2.1.5), encoded by Aldh-III. PMID 11790142, 12604221.
- 3-methoxy-4-hydroxyphenylacetaldehyde + H2O + NAD+ <=> 2 H+ + homovanillate + NADH in the mitochondria. 3-Methoxy-4-Hydroxyphenylacetaldehyde:NAD+ Oxidoreductase Tyrosine Metabolism (EC 1.2.1.5), encoded by Aldh-III. PMID 17379813, 18621017.
- 3-methoxy-4-hydroxyphenylacetaldehyde + H2O + NADP+ => 2 H+ + homovanillate + NADPH in the mitochondria. 3-Methoxy-4-Hydroxyphenylacetaldehyde:NADP+ Oxidoreductase Tyrosine Metabolism (EC 1.2.1.5), encoded by Aldh-III. PMID 1898068.
- 3-methoxy-4-hydroxyphenylglycolaldehyde + H2O + NAD+ <=> 2 H+ + NADH + vanillylmandelate in the mitochondria. 3-Methoxy-4-Hydroxyphenylglycolaldehyde:NAD+ Oxidoreductase Tyrosine Metabolism (EC 1.2.1.5), encoded by Aldh-III. PMID 17379813, 18621017.
- 3-methoxy-4-hydroxyphenylglycolaldehyde + H2O + NADP+ => 2 H+ + NADPH + vanillylmandelate in the mitochondria. 3-Methoxy-4-Hydroxyphenylglycolaldehyde:NADP+ Oxidoreductase Tyrosine Metabolism (EC 1.2.1.5), encoded by Aldh-III. PMID 17379813, 18621017.
- 4 H+ + uroporphyrinogen I <=> 4 CO2 + coproporphyrinogen I in the extracellular. Uroporphyrinogen I Carboxy-Lyase (EC 4.1.1.37), encoded by Urod. PMID 17360334.
- (2E)-hexadecenoyl-CoA + cholesterol => cholesterol-ester-palmn + CoA in the endoplasmic reticulum. Sterol O-Acyltransferase (EC 2.3.1.26), encoded by CG8112. PMID 2760547, 7822296, 9242919.
- (2E)-hexadecenoyl-CoA + sn-glycerol-3-phosphate => 1-acylglycerol-3P-palmn + CoA in the cytosol. Glycerol-3-Phosphate 1-O-Acyltransferase (EC 2.3.1.15), encoded by Gpat4. PMID 12573444, 17170135, 17389595.
- GM1 + H2O => galactose + GM2 in the extracellular. galactosidase beta (GM1) (EC 3.2.1.23), encoded by Ect3. PMID 12133002, 4475632, 5810070.
- dADP + H2O + oxidized thioredoxin => ADP + thioredoxin in the mitochondria. 2-Deoxyuridine 5-Diphosphate:Oxidized-Thioredoxin 2-Oxidoreductase (EC 1.17.4.1), encoded by (RnrS and CG8517 and RnrL) or (RnrS and Trx2 and RnrL). PMID 5553404, 5671058.
- dGDP + H2O + oxidized thioredoxin => GDP + thioredoxin in the mitochondria. 2-Deoxyuridine 5-Diphosphate:Oxidized-Thioredoxin 2-Oxidoreductase (EC 1.17.4.1), encoded by (RnrS and CG8517 and RnrL) or (RnrS and Trx2 and RnrL). PMID 5553404, 5671058.
- gamma-linolenoyl-CoA + 4 H+ + 2 malonyl-CoA + 2 NADPH + 2 O2 => 4 CO2 + 2 CoA + dihomo-gamma-linolenoyl-CoA + 2 H2O + 2 NADP+ in the endoplasmic reticulum. long-chain-acyl-CoA dehydrogenase (EC 2.3.1.86), no gene assigned.
- H+ + H2O2 + thiocyanate <=> H2O + hypothiocyanite in the extracellular. Dihydrolipoyl Dehydrogenase (EC 1.8.1.4), encoded by Pxn. PMID 11013238, 9665099.
- H+ + H2O2 + thiocyanate <=> H2O + hypothiocyanite in the lysosome. Dihydrolipoyl Dehydrogenase (EC 1.8.1.4), encoded by Pxn or Prx6a. PMID 11013238, 9665099.
- beta-casomorphin + H2O <=> beta-casomorphin (1-6) + isoleucine in the extracellular. angiotensin I converting enzyme (beta-casomorphin) (EC 3.4.17.23), encoded by Ance-3. PMID 10969042, 11815627.
- H2O + neocasomorphin <=> isoleucine + neocasomorphin (1-5) in the extracellular. angiotensin I converting enzyme (neocasomorphin) (EC 3.1.6.2), encoded by Ance-3. PMID 10969042, 11815627.
- apelin-13 + H2O <=> apelin-(1-12) + phenylalanine in the extracellular. angiotensin I converting enzyme (apelin-13) (EC 3.4.17.23), encoded by Ance-3. PMID 10969042, 11384769, 11815627.
- 3 H2O2 + 2 cyanosulfurous acid anion => 6 H+ + 2 H2O + 2 sulfite + 2 Cyanate in the cytosol. Peroxidase (EC 1.11.1.7), encoded by cd or Prx6a. PMID 11013238.
- 3 H2O2 + 2 cyanosulfurous acid anion => 6 H+ + 2 H2O + 2 sulfite + 2 Cyanate in the extracellular. Peroxidase (EC 1.11.1.7), encoded by Pxn. PMID 11013238.
- 3 H2O2 + 2 cyanosulfurous acid anion => 6 H+ + 2 H2O + 2 sulfite + 2 Cyanate in the lysosome. Peroxidase (EC 1.11.1.7), encoded by Pxn or Prx6a. PMID 11013238.
- 3 H2O2 + 2 cyanosulfurous acid anion => 6 H+ + 2 H2O + 2 sulfite + 2 Cyanate in the nucleus. Peroxidase (EC 1.11.1.7), encoded by Pxn. PMID 11013238.
- 2 H2O + Dynorphin B <=> dynorphin A-(1-5) + Dynorphin B (10-13) + Dynorphin B (6-9) in the cytosol. Thimet Oligopeptidase (EC 3.4.24.15), no gene assigned. PMID 11284698, 8373360.
- H+ + NADH + O2 + 8-Dehydrocholesterol => H2O + NAD+ + 27Alpha-Hydroxy-8-Dehydrocholesterol in the cytosol. 8-Dehydrocholesterol hydroxylation, no gene assigned. PMID 11254748, 12581873.
- H+ + NADH + O2 + 8-Dehydrocholesterol => H2O + NAD+ + 27Alpha-Hydroxy-8-Dehydrocholesterol in the mitochondria. cytochrome P450 (8-Dehydrocholesterol) (EC 1.14.15.15), encoded by Cyp12a4 or Cyp12a5 or Cyp12b2 or Cyp12c1 or Cyp12d1-d or Cyp12d1-p. PMID 11254748, 12581873.
- H2O + kinetensin <=> kinetensin 1-8 + leucine in the extracellular. Carboxypeptidase A (EC 3.4.17.1), encoded by CG17633 or CG14820 or CG18585 or CG7025. PMID 1800960.
- H2O + neuromedin N <=> leucine + neuromedin N(1-4) in the extracellular. Carboxypeptidase A (EC 3.4.17.1), encoded by CG17633 or CG14820 or CG18585 or CG7025. PMID 1309362.
- 3-carboxy-alpha-chromanol + UDP-glucuronate => alpha-CEHC-glucuronide + UDP in the endoplasmic reticulum. Glucuronosyltransferase (EC 2.4.1.17), encoded by Ugt35C1 or Ugt302K1 or Ugt49B2 or Ugt302C1 or Ugt49B1 or Ugt49C1 or Ugt35E1. PMID 10191290.
- gamma-carboxyethyl-hydroxychroman + UDP-glucuronate => gamma-CEHC-glucuronide + UDP in the endoplasmic reticulum. Glucuronosyltransferase (EC 2.4.1.17), encoded by Ugt35C1 or Ugt302K1 or Ugt49B2 or Ugt302C1 or Ugt49B1 or Ugt49C1 or Ugt35E1. PMID 10191290.
- H2O + 5-Ht-Moduline <=> L-Leucyl-L-Serine + L-Alanyl-L-Leucine in the cytosol. glutathione transferase (5-Ht-Moduline) (EC 2.5.1.18), no gene assigned. PMID 10440096.
- H2O + N-acetyl-seryl-aspartyl-lysyl-proline <=> lysyl-proline + N-acetyl-seryl-aspartate in the extracellular. Peptidyl-Dipeptidase A (EC 3.4.15.1), encoded by Ance-3 or Acer or Ance. PMID 11244003.
- H+ + NADPH + O2 + Diazepam => formaldehyde + H2O + NADP+ + Nordazepam in the cytosol. Quinine 3-Monooxygenase (EC 1.14.14.55), no gene assigned. PMID 9586962.
- H+ + NADPH + O2 + Diazepam => formaldehyde + H2O + NADP+ + Nordazepam in the endoplasmic reticulum. Quinine 3-Monooxygenase (EC 1.14.14.55), encoded by Cyp9b2 or Cyp9c1 or Cyp9f2. PMID 9586962.
- chloride + H+ + H2O2 <=> H2O + hypochlorite in the extracellular. Peroxidase (EC 1.11.1.7), encoded by Pxn. PMID 10753880.
- H+ + hypochlorite + nitrite <=> H2O + nitryl-chloride in the extracellular. Peroxidase (EC 1.11.1.7), encoded by Pxn. PMID 9450756.
- chloride + H+ + H2O2 <=> H2O + hypochlorite in the lysosome. Peroxidase (EC 1.11.1.7), encoded by Pxn or Prx6a. PMID 10753880.
- H+ + hypochlorite + nitrite <=> H2O + nitryl-chloride in the lysosome. Peroxidase (EC 1.11.1.7), encoded by Pxn or Prx6a. PMID 9450756.
- chloride + H+ + H2O2 <=> H2O + hypochlorite in the nucleus. Peroxidase (EC 1.11.1.7), encoded by Pxn. PMID 10753880.
- H+ + hypochlorite + nitrite <=> H2O + nitryl-chloride in the nucleus. Peroxidase (EC 1.11.1.7), encoded by Pxn. PMID 9450756.
- gamma-CEHC-glucuronide + H2O <=> gamma-carboxyethyl-hydroxychroman + glucuronate + H+ in the extracellular. Beta-Glucuronidase (EC 3.2.1.31), encoded by CG9701. PMID 10191290.
- alpha-CEHC-glucuronide + H2O <=> 3-carboxy-alpha-chromanol + glucuronate + H+ in the extracellular. Beta-Glucuronidase (EC 3.2.1.31), encoded by CG9701. PMID 10191290, 10690708, 11087858, 11818531.
- gamma-CEHC-glucuronide + H2O <=> gamma-carboxyethyl-hydroxychroman + glucuronate + H+ in the lysosome. Beta-Glucuronidase (EC 3.2.1.31), encoded by CG15117. PMID 10191290.
- alpha-CEHC-glucuronide + H2O <=> 3-carboxy-alpha-chromanol + glucuronate + H+ in the lysosome. Beta-Glucuronidase (EC 3.2.1.31), encoded by CG15117. PMID 10191290, 10690708, 11087858, 11818531.
- UDP-glucuronate + 2-Hydroxyamino-3,8-Dimethylimidazo[4,5-F]Quinoxaline => H+ + UDP + 2-Hydroxyamino-Meiqx-N2-(Beta-1-Glucosiduronyl)-2-Hydroxyamino-3,8-Dimethylimidazo[4,5-F]Quinoxaline in the cytosol. Glucuronosyltransferase (EC 2.4.1.17), encoded by Ugt302K1 or Ugt49B2. PMID 10537291.
- UDP-glucuronate + 2-Hydroxyamino-3,8-Dimethylimidazo[4,5-F]Quinoxaline => H+ + UDP + 2-Hydroxyamino-Meiqx-N2-(Beta-1-Glucosiduronyl)-2-Hydroxyamino-3,8-Dimethylimidazo[4,5-F]Quinoxaline in the endoplasmic reticulum. Glucuronosyltransferase (EC 2.4.1.17), encoded by Ugt35C1 or Ugt302K1 or Ugt49B2 or Ugt302C1 or Ugt49B1 or Ugt49C1 or Ugt35E1. PMID 10537291.
- 3 DHA + 5 H+ + 5 O2- => 3 10-peroxy-docosahexaenoate + 4 H2O in the cytosol. DHA to 10-peroxy-docosahexaenoate conversion, no gene assigned. PMID 10694406.
- 3-(methylthio)propionic acid <=> Acrylate + Methanethiol in the cytosol. leukotriene-B4 20-monooxygenase (3-(methylthio)propionic acid) (EC 1.14.14.94), no gene assigned. PMID 479166.
- CO2 + H2O <=> H+ + HCO3- in the cytosol. carbonate hydro-lyase (carbon-dioxide-forming) (EC 4.2.1.1), encoded by CAH1.
- H2O2 + methanol => formaldehyde + 2 H2O in the cytosol. methanol:hydrogen-peroxide oxidoreductase (EC 1.11.1.6, 1.11.1.7), encoded by Prx6a or Pxn or Cat. PMID 12054464.
- methanol + NAD+ => formaldehyde + H+ + NADH in the cytosol. methanol:NAD+ oxidoreductase (EC 1.1.1.244), encoded by T3dh or Fdh.
- NH4+ <=> H+ + NH3 in the cytosol. NH4+ to H+ conversion, no gene assigned.
- NH4+ <=> H+ + NH3 in the extracellular. NH4+ to H+ conversion, no gene assigned.
- H2O + triphosphate => H+ + Pi + PPi in the cytosol. Triphosphate phosphohydrolase (EC 3.6.1.25), no gene assigned. PMID 11278456.
- CO2 + H2O <=> H+ + HCO3- in the extracellular. carbonate hydro-lyase (carbon-dioxide-forming) (EC 4.2.1.1), encoded by CAH7 or CAH1 or CAH2 or CAH9 or CAH16 or CAH4 or CAH5 or CAH6. PMID 10938543, 11493685, 12713833, 12747791, 14640555, 17259996, 17504134, 17826101, 7011879, 7672338.
- H+ + NADP+ + 2 reduced ferredoxin <=> NADPH + 2 oxidized ferredoxin in the mitochondria. Ferredoxin:NADP+ oxidoreductase (EC 1.18.1.2), encoded by dare.
- H2O + PPi => H+ + 2 Pi in the nucleus. diphosphate phosphohydrolase (EC 3.6.1.1), encoded by Nurf-38 or pn.
- H2O + triphosphate => H+ + Pi + PPi in the mitochondria. Triphosphate phosphohydrolase, no gene assigned.
- H2O2 + methanol => formaldehyde + 2 H2O in the lysosome. peroxidase (methanol) (EC 1.11.1.7, 1.11.1.8, 1.11.2.2), encoded by Pxn or Prx6a.
- oxidized dithiothreitol + 3-hydroxy-2-methyl-3-phytyl-2,3-dihydronaphthoquinone => dithiothreitol + 2,3-epoxy-2,3-dihydro-2-methyl-3-phytyl-1,4-naphthoquinone in the cytosol. oxidized dithiothreitol to dithiothreitol conversion, no gene assigned.
- PAPS + P-Cresol => PAP + P-Cresol Sulfate in the cytosol. P-Cresol Sulfate Formation from P-Cresol (EC 2.8.2.1), encoded by St3. PMID 19667173, 22306194.
- PAPS + Indoxyl => PAP + Indoxyl Sulfate in the cytosol. Indoxyl Sulfate Formation from Indoxyl (EC 2.8.2.1), encoded by St3. PMID 11808865, 12064372, 21343587.
- SAM + Band Membrane Protein (Universal, Erythrocyte --> 2.1,3,4.1) <=> H+ + SAH + Band Membrane Protein (Methylated, Universal, Erythrocyte -> 2.1,3,4.1) in the cytosol. Band Membrane Protein-Methyltransferase, no gene assigned. PMID 21749716.
- H+ + OAA => CO2 + pyruvate in the cytosol. Oxaloacetate Decarboxylase (EC 4.1.1.112), encoded by CG5793. PMID 25575590.
- de-Fuc form of PA6 (wo peptide linkage) [cytosol] <=> de-Fuc form of PA6 (wo peptide linkage) [lysosome]. Transport of De-Fuc Form of Pa6, Lysosomal, no gene assigned.
- H+ + OAA => CO2 + pyruvate in the mitochondria. MAR20110 (EC 4.1.1.112), encoded by CG5793. PMID 25575590.
- FADH2 + O2 => FAD + H2O2 in the peroxisome. MAR20014, encoded by ACOX1 or Acox57D-d or Acox3 or Daao1 or Nos or CG8032 or ry. PMID 30378035.
- ubiquinone [mitochondria] + FMNH2 [cytosol] <=> FMN [cytosol] + ubiquinol [mitochondria]. MAR20167 (EC 1.3.5.2), encoded by Dhod. PMID 34428349.
- alpha-tocopheryl quinone [cytosol] + 2 ferricytochrome C [mitochondria] + 2 H+ [mitochondria] + 2 ubiquinol [mitochondria] => alpha-tocopheryl hydroquinone [cytosol] + 2 ferrocytochrome C [mitochondria] + 4 H+ [inner mitochondria] + 2 ubiquinone [mitochondria]. Reduction of alpha-tocopheryl quinone by Complex III (EC 7.1.1.8), encoded by UQCR-C1 and UQCR-6.4 and UQCR-C2 and (UQCR-14 or UQCR-14L) and UQCR-Q and RFeSP and (UQCR-11 or UQCR-11L) and (Cyt-c1 or Cyt-c1L) and ox and mt:Cyt-b. PMID 16569397.